Organism: Gluconobacter morbifer G707. Proteins placed by automatic annotation (unreviewed entries).

Sub-pathway: N-formimidoyl-L-glutamate from L-histidine
Step 1 of 3: histidine ammonia-lyase (EC 4.3.1.3). Genes: hutH (GMO_09070, G6XHE1)
  L-histidine = trans-urocanate + NH4(+) [RHEA:21232]
Step 2 of 3: urocanate hydratase (EC 4.2.1.49). Genes: hutU (GMO_09060, G6XHE0)
  4-imidazolone-5-propanoate = trans-urocanate + H2O [RHEA:13101]
Step 3 of 3: imidazolonepropionase (EC 3.5.2.7). Genes: hutI (GMO_09030, G6XHD7)
  4-imidazolone-5-propanoate + H2O = N-formimidoyl-L-glutamate [RHEA:23660]

Pathway: L-histidine degradation into L-glutamate (amino-acid degradation) in Gluconobacter morbifer G707.
